CD8B
Organism: Homo sapiens
Evidence: text mining, prediction, high-throughput screens or automatic expansion of pathway diagrams; not curated as such by hand
Identifier: P10966
Protein name: T-cell surface glycoprotein CD8 beta chain

Text-mined or predicted regulation:
- CREM (cAMP-responsive element modulator) induces transcription of CD8B [ExTRI, IntAct, DoRothEA confidence D; PMID 24047902, 24297179]
- Transcription factors without a cited paper, each regulates transcription of CD8B: ETS1, FOS, MITF, RUNX1, SPI1, STAT1 [PAZAR, DoRothEA confidence D]; TFAP2C [HOCOMOCO, JASPAR, PAZAR, DoRothEA confidence C]